A KEGG organism pathway
Organism: Symbiobacterium thermophilum (Prokaryotes > Bacteria > Clostridia > Symbiobacterium)
The steps and any description are KEGG's general ones. This genome's genes are matched to them by orthology.

## Interactions and regulation (reference wiring, genes placed by orthology)
- Key: -> activation, -| inhibition, => induced expression, =| repressed expression, --- binding, -+- dissociation, ..> indirect effect, -/- lost interaction, ... state change.
- Orthophosphate is linked to STH749 [phoR] (relation type not given)
- STH749 [phoR] -> STH750 [phoB1] (phosphorylation)
- Bacitracin/Ramoplanin A2/Vancomycin is linked to STH2729 [liaS] (relation type not given)
- STH3307 [vicK] -> STH3308 [vicR] (phosphorylation)
- STH3299 [atoC] => STH2913 [ACAT]/STH804 [ACAT]
- the complex of cheA + STH1082 [mcp]/STH676 [mcp]/STH723 [mcp] + cheW1/cheW2/cheW3 -> cheY; cheB (phosphorylation)
- cheB -| STH1082 [mcp]/STH676 [mcp]/STH723 [mcp] (demethylation)
- cheR -> STH1082 [mcp]/STH676 [mcp]/STH723 [mcp] (methylation)
- STH986 [lytS] -> STH987 [lytT] (phosphorylation)
- flgM -| fliA

## Genes
- STH749: two-component sensor kinase, probably involved in phosphate sensing [K07636; EC 2.7.13.3]
- STH750: two-component response regulator, probably involved in phosphate sensing [K07658]
- STH235: phosphate ABC transporter phosphate-binding protein [K02040]
- STH751: phosphate ABC transporter phosphate-binding protein [K02040]
- STH764: phosphate ABC transporter phosphate-binding protein [K02040]
- STH2025: HtrA family serine protease [K04771; EC 3.4.21.107]
- STH219: HtrA family serine protease [K04771; EC 3.4.21.107]
- fliC (STH2974): flagellin [K02406]
- fliA (STH2984): RNA polymerase sigma factor related to flagellar biosynthesis [K02405]
- motA (STH2973): flagellar motor protein MotA [K02556]
- STH2229: conserved hypothetical protein [K07793]
- STH2230: conserved hypothetical protein [K07794]
- STH2618: heme O oxygenase [K02259; EC 1.17.99.9]
- STH3307: two-component sensor histidine kinase [K07652; EC 2.7.13.3]
- STH3308: two-component response regulator [K07668]
- STH415: two-component response regulator [K07669]
- dnaA (STH1): chromosomal replication initiation protein [K02313]
- STH1075: putative D-alanyl-D-alanine carboxypeptidase [K07260; EC 3.4.17.14]
- spo0A1 (STH1832): stage 0 sporulation protein A, two-component response regualtor [K07699]
- spo0A2 (STH225): stage 0 sporulation protein A, two-component response regualtor [K07699]
- STH1319: malate oxidoreductase [K00027; EC 1.1.1.38]
- STH2534: malate dehydrogenase [K00027; EC 1.1.1.38]
- STH986: two-component sensor histidine kinase [K07704; EC 2.7.13.3]
- STH987: two-component response regulator [K07705]
- STH2635: two-component response regulator [K07684]
- STH920: two-component sensor histidine kinase [K07675; EC 2.7.13.3]
- STH25: two-component response regulator variant [K07689]
- STH121: carbon storage regulator [K03563]
- STH2729: two-component sensor histidine kinase [K11617; EC 2.7.13.3]
- STH2730: conserved hypothetical protein [K11622]
- STH395: pilus subunit protein [K02651]
- STH388: conserved hypothetical protein [K02279]
- STH390: putative secretion ATPase [K02283; EC 7.4.2.8]
- STH398: putative secretion ATPase [K02283; EC 7.4.2.8]
- STH391: putative sercretion system protein [K12510]
- STH397: putative integral membrane protein [K12510]
- STH392: conserved hypothetical protein [K12511]
- STH396: conserved hypothetical protein [K12511]
- STH198: glutamine synthetase [K01915; EC 6.3.1.2]
- STH3299: sigma-54-dependent transcriptional regulator [K07714]
- STH2913: acetyl-CoA acetyltransferase [K00626; EC 2.3.1.9]
- STH804: acetyl-CoA acetyltransferase [K00626; EC 2.3.1.9]
- STH239: RNA polymerase sigma-54 factor [K03092]
- cheR (STH1542): chemotaxis protein methyltransferase [K00575; EC 2.1.1.80]
- STH1082: methyl-accepting chemotaxis protein [K03406]
- STH676: methyl-accepting chemotaxis protein [K03406]
- STH723: methyl-accepting chemotaxis protein [K03406]
- cheW1 (STH1356): chemotaxis signal transduction protein [K03408]
- cheW2 (STH1535): chemotaxis signal transduction protein [K03408]
- cheW3 (STH1536): chemotaxis signal transduction protein [K03408]
- cheA (STH1537): two-component sensor histidine kinase involved in chemotaxis, CheA [K03407; EC 2.7.13.3]
- cheY (STH1540): two-component response regulator involved in modulation of flagellar, CheY [K03413]
- cheB (STH1541): chemotaxis protein-glutamate methylesterase [K03412; EC 3.1.1.61, 3.5.1.44]
- STH1040: two-component sensor histidine kinase [K14978]
- STH2947: putative cyclic nucleotide-binding transcriptional regulator [K10914]
- STH3153: cytochrome C oxidase heme b and copper-binding subunit [K00404; EC 7.1.1.9]
- STH3152: cytochrome C oxidase mono-heme subunit [K00405]
- STH1692: cytochrome D ubiquinol oxidase subunit I [K00425; EC 7.1.1.7]
- STH642: cytochrome D ubiquinol oxidase subunit I [K00425; EC 7.1.1.7]
- STH1691: cytochrome D ubiquinol oxidase subunit II [K00426; EC 7.1.1.7]
- STH643: cytochrome D ubiquinol oxidase subunit II [K00426; EC 7.1.1.7]
- STH82: UDP-N-acetylglucosamine 2-epimerase [K01791; EC 5.1.3.14]
- flgM (STH2982): anti-sigma factor FlgM [K02398]
- STH2728: two-component response regulator

This pathway is Two-component system - Symbiobacterium thermophilum.
KEGG pathway sth02020
Class: Environmental Information Processing > Signal transduction
